Pathway: Phenylalanine, tyrosine and tryptophan biosynthesis - Pseudomonas germanica
KEGG pathway pgf00400
Organism: Pseudomonas germanica (Prokaryotes > Bacteria > other Gammaproteobacteria > Pseudomonas)
Derived from the reference map by orthology, which does not show that the pathway is active here.
Only part of this genome's gene assignments is listed here.
Class: Metabolism > Amino acid metabolism

## Shikimate pathway, phosphoenolpyruvate + erythrose-4P => chorismate (module M00022, complete in this genome)
1. Phosphoenolpyruvate + D-Erythrose 4-phosphate => 2-Dehydro-3-deoxy-D-arabino-heptonate 7-phosphate. Phosphoenolpyruvate + D-Erythrose 4-phosphate + H2O <=> 2-Dehydro-3-deoxy-D-arabino-heptonate 7-phosphate + Orthophosphate (R01826, EC 2.5.1.54). Catalysed by 3-deoxy-7-phosphoheptulonate synthase: J0G10_21515.
2. 2-Dehydro-3-deoxy-D-arabino-heptonate 7-phosphate => 3-Dehydroquinate. 2-Dehydro-3-deoxy-D-arabino-heptonate 7-phosphate <=> 3-Dehydroquinate + Orthophosphate (R03083, EC 4.2.3.4). Catalysed by 3-dehydroquinate synthase: aroB (J0G10_03110).
3. 3-Dehydroquinate <=> 3-Dehydroshikimate. 3-Dehydroquinate <=> 3-Dehydroshikimate + H2O (R03084, EC 4.2.1.10). Catalysed by 3-dehydroquinate dehydratase II: aroQ (J0G10_04220), aroQ (J0G10_26845).
4. 3-Dehydroshikimate <=> Shikimate. Reaction R02413.
5. Shikimate => Shikimate 3-phosphate. ATP + Shikimate <=> ADP + Shikimate 3-phosphate (R02412, EC 2.7.1.71). Catalysed by shikimate kinase: aroK (J0G10_03105).
6. Shikimate 3-phosphate <=> 5-O-(1-Carboxyvinyl)-3-phosphoshikimate. Reaction R03460.
7. 5-O-(1-Carboxyvinyl)-3-phosphoshikimate => Chorismate. 5-O-(1-Carboxyvinyl)-3-phosphoshikimate <=> Chorismate + Orthophosphate (R01714, EC 4.2.3.5). Catalysed by chorismate synthase: aroC (J0G10_09980).

## Tryptophan biosynthesis, chorismate => tryptophan (module M00023, complete in this genome)
1. Chorismate => Anthranilate. Reaction R00985 or R00986.
2. Anthranilate <=> N-(5-Phospho-D-ribosyl)anthranilate. N-(5-Phospho-D-ribosyl)anthranilate + Diphosphate <=> Anthranilate + 5-Phospho-alpha-D-ribose 1-diphosphate (R01073, EC 2.4.2.18). Catalysed by anthranilate phosphoribosyltransferase: trpD (J0G10_27945).
3. N-(5-Phospho-D-ribosyl)anthranilate <=> 1-(2-Carboxyphenylamino)-1-deoxy-D-ribulose 5-phosphate. Reaction R03509.
4. 1-(2-Carboxyphenylamino)-1-deoxy-D-ribulose 5-phosphate <=> Indoleglycerol phosphate. 1-(2-Carboxyphenylamino)-1-deoxy-D-ribulose 5-phosphate <=> Indoleglycerol phosphate + CO2 + H2O (R03508, EC 4.1.1.48). Catalysed by indole-3-glycerol phosphate synthase: trpC (J0G10_27940).
5. Indoleglycerol phosphate <=> L-Tryptophan. L-Serine + Indoleglycerol phosphate <=> L-Tryptophan + D-Glyceraldehyde 3-phosphate + H2O (R02722, EC 4.2.1.20). Catalysed by tryptophan synthase alpha chain: trpA (J0G10_01555); tryptophan synthase beta chain: trpB (J0G10_01550).

## Phenylalanine biosynthesis, chorismate => phenylpyruvate => phenylalanine (module M00024, complete in this genome)
1. Chorismate <=> Prephenate (R01715, EC 5.4.99.5). Catalysed by chorismate mutase / prephenate dehydratase: pheA (J0G10_21830).
2. Prephenate => Phenylpyruvate. Prephenate <=> Phenylpyruvate + H2O + CO2 (R01373, EC 4.2.1.51). Catalysed by chorismate mutase / prephenate dehydratase: pheA.
3. Phenylpyruvate <=> L-Phenylalanine. L-Phenylalanine + 2-Oxoglutarate <=> Phenylpyruvate + L-Glutamate (R00694, EC 2.6.1.9). Catalysed by histidinol-phosphate aminotransferase: J0G10_21825.

## Further reactions
* 3-(4-Hydroxyphenyl)pyruvate <=> L-Tyrosine. L-Tyrosine + 2-Oxoglutarate <=> 3-(4-Hydroxyphenyl)pyruvate + L-Glutamate (R00734, EC 2.6.1.9). Catalysed by histidinol-phosphate aminotransferase: J0G10_21825.
* L-Arogenate => L-Phenylalanine. L-Arogenate <=> L-Phenylalanine + H2O + CO2 (R00691, EC 4.2.1.51). Catalysed by chorismate mutase / prephenate dehydratase: pheA.
* Indoleglycerol phosphate <=> Indole. Indoleglycerol phosphate <=> Indole + D-Glyceraldehyde 3-phosphate (R02340, EC 4.2.1.20). Catalysed by tryptophan synthase alpha chain: trpA; tryptophan synthase beta chain: trpB.
* Indole => L-Tryptophan. L-Serine + Indole <=> L-Tryptophan + H2O (R00674, EC 4.2.1.20). Catalysed by tryptophan synthase alpha chain: trpA; tryptophan synthase beta chain: trpB.
* L-Phenylalanine => L-Tyrosine. Tetrahydrobiopterin + L-Phenylalanine + Oxygen <=> Dihydrobiopterin + L-Tyrosine + H2O (R01795, EC 1.14.16.1). Catalysed by phenylalanine-4-hydroxylase: J0G10_08825.

## Modules complete in this genome
* Shikimate pathway, phosphoenolpyruvate + erythrose-4P => chorismate (M00022)
* Tryptophan biosynthesis, chorismate => tryptophan (M00023)
* Phenylalanine biosynthesis, chorismate => phenylpyruvate => phenylalanine (M00024)
